Pathway: Biosynthesis of siderophore group nonribosomal peptides - Nocardia brasiliensis
KEGG pathway nbr01053
Organism: Nocardia brasiliensis (Prokaryotes > Bacteria > Actinomycetota > Nocardia)
The steps and any description are KEGG's general ones. This genome's genes are matched to them by orthology.
Class: Metabolism > Metabolism of terpenoids and polyketides

Reactions:
- Chorismate <=> Isochorismate (R01717, EC 5.4.4.2). Catalysed by isochorismate synthase: O3I_007975, O3I_040695.
- Isochorismate => (2S,3S)-2,3-Dihydro-2,3-dihydroxybenzoate. Isochorismate + H2O <=> (2S,3S)-2,3-Dihydro-2,3-dihydroxybenzoate + Pyruvate (R03037, EC 3.3.2.1). Catalysed by bifunctional isochorismate lyase / aryl carrier protein: O3I_007970.
- (2S,3S)-2,3-Dihydro-2,3-dihydroxybenzoate => 2,3-Dihydroxybenzoate. (2S,3S)-2,3-Dihydro-2,3-dihydroxybenzoate + NAD+ <=> 2,3-Dihydroxybenzoate + NADH + H+ (R01505, EC 1.3.1.28). Catalysed by 2,3-dihydro-2,3-dihydroxybenzoate dehydrogenase: O3I_007980, O3I_033025, O3I_033285.
- 2,3-Dihydroxybenzoate => Enterochelin. 6 ATP + 3 2,3-Dihydroxybenzoate + 3 L-Serine <=> Enterochelin + 6 AMP + 6 Diphosphate (R07644, EC 6.3.2.14). Catalysed by bifunctional isochorismate lyase / aryl carrier protein: O3I_007970; enterobactin synthetase component D / holo-[acyl-carrier protein] synthase: O3I_030505; 2,3-dihydroxybenzoate---[aryl-carrier protein] ligase: O3I_007905, O3I_033030; L-serine---[L-seryl-carrier protein] ligase: O3I_034810.
- Isochorismate => Salicylate. Isochorismate <=> Salicylate + Pyruvate (R06602, EC 4.2.99.21). Catalysed by salicylate synthetase: O3I_003490.

Other genes on the map:
- /: holo-[acyl-carrier protein] synthase [EC:6.3.2.14 2.7.8.7]
- O3I_003495: hydroxybenzoate-AMP ligase [K04787; EC 6.3.2.-]
- O3I_004330: Non-ribosomal peptide synthetase [K04788]
- O3I_004310: non-ribosomal peptide synthetase [K04789]
- O3I_004345: putative polyketide synthase [K04790]
- O3I_004350: putative polyketide synthase [K04791]
- O3I_004325: putative non-ribosomal peptide synthetase [K04792]
- O3I_004300: lysine-N-oxygenase [K04793]
